Pathway: Biosynthesis of various other secondary metabolites - Staphylococcus argenteus
KEGG pathway suh00997
Organism: Staphylococcus argenteus (Prokaryotes > Bacteria > Bacilli > Staphylococcus)
The steps and any description are KEGG's general ones. This genome's genes are matched to them by orthology.
Class: Metabolism > Biosynthesis of other secondary metabolites

[Reactions]
* L-Ornithine <=> D-Ornithine (R00672, EC 5.1.1.12). Catalysed by ornithine racemase: SAMSHR1132_20100.
* D-Ornithine => N5-Citryl-D-ornithine. D-Ornithine + Citrate + ATP <=> N5-Citryl-D-ornithine + AMP + Diphosphate (R12353, EC 6.3.2.58). Catalysed by D-ornithine---citrate ligase: SAMSHR1132_20130.
* N5-Citryl-D-ornithine => Staphyloferrin A. N5-Citryl-D-ornithine + Citrate + ATP <=> Staphyloferrin A + AMP + Diphosphate (R12354, EC 6.3.2.57). Catalysed by staphyloferrin A synthase: SAMSHR1132_20110.
* L-Serine => O-Phospho-L-serine. ATP + L-Serine <=> ADP + O-Phospho-L-serine (R12344, EC 2.7.1.225). Catalysed by L-serine kinase (ATP) / ParB family transcriptional regulator, heme-responsive regulator: SAMSHR1132_01000.
* O-Phospho-L-serine => N-[(2S)-2-Amino-2-carboxyethyl]-L-glutamate. O-Phospho-L-serine + L-Glutamate <=> N-[(2S)-2-Amino-2-carboxyethyl]-L-glutamate + Orthophosphate (R11705, EC 2.5.1.140). Catalysed by N-(2-amino-2-carboxyethyl)-L-glutamate synthase: SAMSHR1132_00920.
* N-[(2S)-2-Amino-2-carboxyethyl]-L-glutamate => L-2,3-Diaminopropanoate. N-[(2S)-2-Amino-2-carboxyethyl]-L-glutamate + NAD+ + H2O <=> 2-Oxoglutarate + L-2,3-Diaminopropanoate + NADH + H+ (R11655, EC 1.5.1.51). Catalysed by N-[(2S)-2-amino-2-carboxyethyl]-L-glutamate dehydrogenase: SAMSHR1132_00930.
* L-2,3-Diaminopropanoate => 2-[(L-Alanin-3-ylcarbamoyl)methyl]-2-hydroxybutanedioate. ATP + L-2,3-Diaminopropanoate + Citrate <=> AMP + Diphosphate + 2-[(L-Alanin-3-ylcarbamoyl)methyl]-2-hydroxybutanedioate (R12308, EC 6.3.2.54). Catalysed by L-2,3-diaminopropanoate---citrate ligase: SAMSHR1132_00960.
* 2-[(L-Alanin-3-ylcarbamoyl)methyl]-2-hydroxybutanedioate => 2-[(2-Aminoethylcarbamoyl)methyl]-2-hydroxybutanedioate. 2-[(L-Alanin-3-ylcarbamoyl)methyl]-2-hydroxybutanedioate <=> 2-[(2-Aminoethylcarbamoyl)methyl]-2-hydroxybutanedioate + CO2 (R12309, EC 4.1.1.117). Catalysed by 2-[(L-alanin-3-ylcarbamoyl)methyl]-2-hydroxybutanedioate decarboxylase: SAMSHR1132_00990.
* 2-[(2-Aminoethylcarbamoyl)methyl]-2-hydroxybutanedioate => 2-[(L-Alanin-3-ylcarbamoyl)methyl]-3-(2-aminoethylcarbamoyl)-2-hydroxypropanoate. ATP + 2-[(2-Aminoethylcarbamoyl)methyl]-2-hydroxybutanedioate + L-2,3-Diaminopropanoate <=> AMP + Diphosphate + 2-[(L-Alanin-3-ylcarbamoyl)methyl]-3-(2-aminoethylcarbamoyl)-2-hydroxypropanoate (R12311, EC 6.3.2.55). Catalysed by 2-[(L-alanin-3-ylcarbamoyl)methyl]-3-(2-aminoethylcarbamoyl)-2-hydroxypropanoate/diaminobutyryl-citryl-ethanolamine synthase: SAMSHR1132_00970.
* 2-[(L-Alanin-3-ylcarbamoyl)methyl]-3-(2-aminoethylcarbamoyl)-2-hydroxypropanoate => Staphyloferrin B. ATP + 2-[(L-Alanin-3-ylcarbamoyl)methyl]-3-(2-aminoethylcarbamoyl)-2-hydroxypropanoate + 2-Oxoglutarate <=> AMP + Diphosphate + Staphyloferrin B (R12312, EC 6.3.2.56). Catalysed by staphyloferrin B/achromobactin synthase: SAMSHR1132_00940.
